Pathway: Pentose and glucuronate interconversions - Kluyvera sp. CRP
KEGG pathway klu00040
Organism: Kluyvera sp. CRP (Prokaryotes > Bacteria > Enterobacteria > Kluyvera)
Projected from a reference pathway through KEGG orthologs, so not all of it need apply to this organism.
Class: Metabolism > Carbohydrate metabolism

## Glucuronate degradation, glucuronate => pyruvate + glyceraldehyde-3P (module M00061, complete in this genome)
Step 1: D-Glucuronate <=> D-Fructuronate (R01482, EC 5.3.1.12). Catalysed by glucuronate isomerase: uxaC (K7B04_08360), uxaC (K7B04_17820).
Step 2: D-Fructuronate <=> D-Mannonate. D-Mannonate + NAD+ <=> D-Fructuronate + NADH + H+ (R02454, EC 1.1.1.57). Catalysed by fructuronate reductase: K7B04_17810.
Step 3: D-Mannonate <=> 2-Dehydro-3-deoxy-D-gluconate. D-Mannonate <=> 2-Dehydro-3-deoxy-D-gluconate + H2O (R05606, EC 4.2.1.8). Catalysed by mannonate dehydratase: uxuA (K7B04_21610); mannonate dehydratase: rspA (K7B04_17825), K7B04_23560.
Step 4: 2-Dehydro-3-deoxy-D-gluconate <=> 2-Dehydro-3-deoxy-6-phospho-D-gluconate. ATP + 2-Dehydro-3-deoxy-D-gluconate <=> ADP + 2-Dehydro-3-deoxy-6-phospho-D-gluconate (R01541, EC 2.7.1.45). Catalysed by 2-dehydro-3-deoxygluconokinase: K7B04_06415, K7B04_06580.
Step 5: 2-Dehydro-3-deoxy-6-phospho-D-gluconate <=> Pyruvate + D-Glyceraldehyde 3-phosphate. 2-Dehydro-3-deoxy-6-phospho-D-gluconate <=> D-Glyceraldehyde 3-phosphate + Pyruvate (R05605, EC 4.1.2.14). Catalysed by 2-dehydro-3-deoxyphosphogluconate aldolase / (4S)-4-hydroxy-2-oxoglutarate aldolase: K7B04_19635.

## Galacturonate degradation, bacteria, galacturonate => pyruvate + glyceraldehyde-3P (module M00631, complete in this genome)
Step 1: D-Galacturonate <=> D-Tagaturonate (R01983, EC 5.3.1.12). Catalysed by glucuronate isomerase: uxaC.
Step 2: D-Tagaturonate => D-Altronate. D-Altronate + NAD+ <=> D-Tagaturonate + NADH + H+ (R02555, EC 1.1.1.58). Catalysed by tagaturonate reductase: K7B04_17680.
Step 3: D-Altronate => 2-Dehydro-3-deoxy-D-gluconate. D-Altronate <=> 2-Dehydro-3-deoxy-D-gluconate + H2O (R01540, EC 4.2.1.7). Catalysed by altronate hydrolase: K7B04_08365.
Step 4: 2-Dehydro-3-deoxy-D-gluconate <=> 2-Dehydro-3-deoxy-6-phospho-D-gluconate. Reaction R01541 (K7B04_06415, K7B04_06580), as in step 4 of module M00061.
Step 5: 2-Dehydro-3-deoxy-6-phospho-D-gluconate <=> Pyruvate + D-Glyceraldehyde 3-phosphate. Reaction R05605 (K7B04_19635), as in step 5 of module M00061.

## Further reactions
* UDP-glucose <=> UDP-glucuronate. UDP-glucose + H2O + 2 NAD+ <=> UDP-glucuronate + 2 NADH + 2 H+ (R00286, EC 1.1.1.22). Catalysed by UDPglucose 6-dehydrogenase: ugd (K7B04_20950).
* D-Xylulose <=> D-Xylulose 5-phosphate. ATP + D-Xylulose <=> ADP + D-Xylulose 5-phosphate (R01639, EC 2.7.1.17). Catalysed by xylulokinase: xylB (K7B04_06350).
* Pectin => Pectate. Pectin + n H2O <=> n Methanol + Pectate (R02362, EC 3.1.1.11). Catalysed by pectinesterase: K7B04_16985, K7B04_12675.
* D-Glucose 1-phosphate => UDP-glucose. UTP + D-Glucose 1-phosphate <=> Diphosphate + UDP-glucose (R00289, EC 2.7.7.9). Catalysed by UTP--glucose-1-phosphate uridylyltransferase: galU (K7B04_18475), galF (K7B04_20985).
* 3-Dehydro-L-gulonate 6-phosphate => L-Xylulose 5-phosphate. 3-Dehydro-L-gulonate 6-phosphate + H+ <=> L-Xylulose 5-phosphate + CO2 (R07125, EC 4.1.1.85). Catalysed by 3-dehydro-L-gulonate-6-phosphate decarboxylase: K7B04_02635.
* L-Xylulose <=> L-Xylulose 1-phosphate. ATP + L-Xylulose <=> ADP + L-Xylulose 1-phosphate (R01902, EC 2.7.1.5). Catalysed by rhamnulokinase: rhaB (K7B04_04780).
* L-Xylulose 1-phosphate <=> Glycerone phosphate + Glycolaldehyde (R01785, EC 4.1.2.19). Catalysed by rhamnulose-1-phosphate aldolase: rhaD (K7B04_04790).
* D-Xylose <=> D-Xylulose (R01432, EC 5.3.1.5). Catalysed by xylose isomerase: xylA (K7B04_09385), xylA (K7B04_06345).
* Pectate => 4-(4-Deoxy-alpha-D-gluc-4-enuronosyl)-D-galacturonate. Pectate <=> 4-(4-Deoxy-alpha-D-gluc-4-enuronosyl)-D-galacturonate + Pectate (R02361, EC 4.2.2.9). Catalysed by pectate disaccharide-lyase: K7B04_05140.
* 4-(4-Deoxy-alpha-D-gluc-4-enuronosyl)-D-galacturonate => 5-Dehydro-4-deoxy-D-glucuronate. 4-(4-Deoxy-alpha-D-gluc-4-enuronosyl)-D-galacturonate <=> 2 5-Dehydro-4-deoxy-D-glucuronate (R04382, EC 4.2.2.6). Catalysed by oligogalacturonide lyase: K7B04_09080, K7B04_09515, K7B04_09535, K7B04_15850.
* 5-Dehydro-4-deoxy-D-glucuronate <=> (4S)-4,6-Dihydroxy-2,5-dioxohexanoate (R04383, EC 5.3.1.17). Catalysed by 4-deoxy-L-threo-5-hexosulose-uronate ketol-isomerase: kduI (K7B04_09520).
* Digalacturonate => 4-Deoxy-L-threo-hex-4-enopyranuronate. Digalacturonate <=> 4-Deoxy-L-threo-hex-4-enopyranuronate + D-Galacturonate (R13198, EC 4.2.2.6). Catalysed by oligogalacturonide lyase: K7B04_09080, K7B04_09515, K7B04_09535, K7B04_15850.
* 4-Deoxy-L-threo-hex-4-enopyranuronate <=> 5-Dehydro-4-deoxy-D-glucuronate (R13196, EC 4.2.99.25). Catalysed by unsaturated pyranuronate lyase: K7B04_09565.
* 2-Dehydro-3-deoxy-D-gluconate <=> (4S)-4,6-Dihydroxy-2,5-dioxohexanoate. 2-Dehydro-3-deoxy-D-gluconate + NAD+ <=> (4S)-4,6-Dihydroxy-2,5-dioxohexanoate + NADH + H+ (R01542, EC 1.1.1.127). Catalysed by 2-dehydro-3-deoxy-D-gluconate 5-dehydrogenase: kduD (K7B04_09525), kduD (K7B04_15650).
* D-Ribulose 5-phosphate <=> D-Xylulose 5-phosphate (R01529, EC 5.1.3.1). Catalysed by ribulose-phosphate 3-epimerase: rpe (K7B04_07130).
* D-Ribitol 5-phosphate <=> D-Ribulose 5-phosphate. D-Ribitol 5-phosphate + NADP+ <=> D-Ribulose 5-phosphate + NADPH + H+ (R01525, EC 1.1.1.405). Catalysed by ribitol-5-phosphate 2-dehydrogenase (NADP+) / D-ribitol-5-phosphate cytidylyltransferase: K7B04_05685.
* D-Ribulose <=> D-Ribulose 5-phosphate. ATP + D-Ribulose <=> ADP + D-Ribulose 5-phosphate (R01526, EC 2.7.1.16). Catalysed by L-ribulokinase: araB (K7B04_01140).
* L-Arabinose <=> L-Ribulose (R01761, EC 5.3.1.4). Catalysed by L-arabinose isomerase: araA (K7B04_01145).
* L-Ribulose <=> L-Ribulose 5-phosphate. ATP + L-Ribulose <=> ADP + L-Ribulose 5-phosphate (R02439, EC 2.7.1.16). Catalysed by L-ribulokinase: araB.
* L-Ribulose 5-phosphate <=> L-Xylulose 5-phosphate (R03244, EC 5.1.3.22). Catalysed by L-ribulose-5-phosphate 3-epimerase: K7B04_02630.
* L-Ribulose 5-phosphate <=> D-Xylulose 5-phosphate (R05850, EC 5.1.3.4). Catalysed by L-ribulose-5-phosphate 4-epimerase: araD (K7B04_01150), K7B04_02625, K7B04_04180.
* D-Ribitol 5-phosphate <=> CDP-ribitol. CTP + D-Ribitol 5-phosphate <=> Diphosphate + CDP-ribitol (R02921, EC 2.7.7.40). Catalysed by ribitol-5-phosphate 2-dehydrogenase (NADP+) / D-ribitol-5-phosphate cytidylyltransferase: K7B04_05685.

## Compounds on the reference map, across all species
Pyruvate; 2-Oxoglutarate; UDP-glucose; D-Glucose 1-phosphate; Glycerone phosphate; Glycerol; UDP-glucuronate; D-Xylose; D-Glucuronate; D-Ribulose 5-phosphate; 2-Dehydro-3-deoxy-D-gluconate; D-Arabinose; D-Xylulose 5-phosphate; L-Arabinose; Glycolaldehyde; D-Ribulose; D-Xylulose; L-Xylulose; D-Galacturonate; Xylitol; 2,5-Dioxopentanoate; Pectate; Ribitol; D-Lyxose; D-Xylonate; L-Ribulose; D-Mannonate; L-Arabitol; D-Tagaturonate; 3-Dehydro-L-gulonate; Pectin; CDP-ribitol; L-Gulonate; D-Altronate; D-Fructuronate; D-Ribitol 5-phosphate; L-Ribulose 5-phosphate; L-Lyxose; D-Arabitol; D-Xylonolactone; Digalacturonate; L-Glyceraldehyde; D-Xylono-1,4-lactone; beta-D-Glucuronoside; L-Xylulose 5-phosphate; 2-Dehydro-3-deoxy-D-xylonate; 5-Dehydro-4-deoxy-D-glucuronate; (4S)-4,6-Dihydroxy-2,5-dioxohexanoate; (4R,5S)-4,5,6-Trihydroxy-2,3-dioxohexanoate; D-Glucuronate 1-phosphate; L-Xylonate; L-Lyxonate; 4-(4-Deoxy-alpha-D-gluc-4-enuronosyl)-D-galacturonate; L-Xylulose 1-phosphate; 3-Dehydro-L-gulonate 6-phosphate; L-Galactonate; 2-Dehydro-3-deoxy-L-galactonate; D-Ribulose 1-phosphate; 4-Deoxy-L-threo-hex-4-enopyranuronate

## Modules complete in this genome
* Glucuronate degradation, glucuronate => pyruvate + glyceraldehyde-3P (M00061)
* Galacturonate degradation, bacteria, galacturonate => pyruvate + glyceraldehyde-3P (M00631)

## Related pathways
* Glycolysis / Gluconeogenesis; Citrate cycle (TCA cycle); Pentose phosphate pathway; Galactose metabolism; Ascorbate and aldarate metabolism; Starch and sucrose metabolism; Amino sugar and nucleotide sugar metabolism; Glycerolipid metabolism; Inositol phosphate metabolism; Riboflavin metabolism
